Pathway: Propanoate metabolism - Flaviflexus ciconiae
KEGG pathway flh00640
Organism: Flaviflexus ciconiae (Prokaryotes > Bacteria > Actinomycetota > Flaviflexus)
Derived from the reference map by orthology, which does not show that the pathway is active here.
Class: Metabolism > Carbohydrate metabolism

## Reactions
* Propanoyl-CoA <=> Propenoyl-CoA. Propanoyl-CoA + Oxygen <=> Propenoyl-CoA + Hydrogen peroxide (R12356, EC 1.3.3.6). Catalysed by acyl-CoA oxidase: EJ997_09805.
* 3-Oxopropanoate => Acetyl-CoA. 3-Oxopropanoate + CoA + NAD+ <=> Acetyl-CoA + CO2 + NADH + H+ (R00705, EC 1.2.1.18, 1.2.1.27). Catalysed by malonate-semialdehyde dehydrogenase (acetylating) / methylmalonate-semialdehyde dehydrogenase: EJ997_04345.
* 3-Oxopropanoate => Acetyl-CoA. 3-Oxopropanoate + CoA + NADP+ <=> Acetyl-CoA + CO2 + NADPH + H+ (R00706, EC 1.2.1.18). Catalysed by malonate-semialdehyde dehydrogenase (acetylating) / methylmalonate-semialdehyde dehydrogenase: EJ997_04345.
* Propanoyl-CoA => (S)-Methylmalonyl-CoA. ATP + Propanoyl-CoA + HCO3- <=> ADP + Orthophosphate + (S)-Methylmalonyl-CoA (R01859, EC 6.4.1.3). Catalysed by propionyl-CoA carboxylase beta subunit: EJ997_08740; acetyl-CoA/propionyl-CoA/long-chain acyl-CoA carboxylase, biotin carboxylase, biotin carboxyl carrier protein: EJ997_08735.
* Propanoyl-CoA <=> Propionyladenylate. Propionyladenylate + CoA <=> AMP + Propanoyl-CoA (R00926, EC 6.2.1.1). Catalysed by acetyl-CoA synthetase: acs (EJ997_02965).
* Propionyladenylate <=> Propanoate. ATP + Propanoate <=> Diphosphate + Propionyladenylate (R01354, EC 6.2.1.1). Catalysed by acetyl-CoA synthetase: acs.
* Propanoyl phosphate <=> Propanoyl-CoA. Propanoyl-CoA + Orthophosphate <=> Propanoyl phosphate + CoA (R00921, EC 2.3.1.8). Catalysed by phosphate acetyltransferase: EJ997_05895.
* 2-Oxobutanoate <=> Propanoyl-CoA. 2-Oxobutanoate + CoA <=> Propanoyl-CoA + Formate (R06987, EC 2.3.1.54). Catalysed by formate C-acetyltransferase: pflB (EJ997_06685).
* Enzyme N6-(dihydrolipoyl)lysine => Enzyme N6-(lipoyl)lysine. Enzyme N6-(dihydrolipoyl)lysine + NAD+ <=> Enzyme N6-(lipoyl)lysine + NADH + H+ (R07618, EC 1.8.1.4). Catalysed by dihydrolipoyl dehydrogenase: lpdA (EJ997_02250).
* Propanoate <=> Propanoyl phosphate. ATP + Propanoate <=> ADP + Propanoyl phosphate (R01353, EC 2.7.2.1). Catalysed by acetate kinase: EJ997_05900.
* Acetyl-CoA => Malonyl-CoA. ATP + Acetyl-CoA + HCO3- <=> ADP + Orthophosphate + Malonyl-CoA (R00742, EC 6.4.1.2). Catalysed by acetyl-CoA/propionyl-CoA/long-chain acyl-CoA carboxylase, biotin carboxylase, biotin carboxyl carrier protein: EJ997_08735.
* (S)-Methylmalonate semialdehyde => Propanoyl-CoA. (S)-Methylmalonate semialdehyde + CoA + NAD+ <=> Propanoyl-CoA + CO2 + NADH + H+ (R00935, EC 1.2.1.27). Catalysed by malonate-semialdehyde dehydrogenase (acetylating) / methylmalonate-semialdehyde dehydrogenase: EJ997_04345.
* Succinate <=> Succinyl-CoA. ATP + Succinate + CoA <=> ADP + Orthophosphate + Succinyl-CoA (R00405, EC 6.2.1.5). Catalysed by succinyl-CoA synthetase alpha subunit: sucD (EJ997_05805); succinyl-CoA synthetase beta subunit: EJ997_05810.
* 2-Hydroxybutanoic acid <=> 2-Oxobutanoate. 2-Hydroxybutanoic acid + NAD+ <=> 2-Oxobutanoate + NADH + H+ (R01000, EC 1.1.1.27). Catalysed by L-lactate dehydrogenase: EJ997_08775.
